One subsystem of YL32 (AGStecher/OMM12-Resource), a genome-scale metabolic model of Enterocloster clostridioformis: 16 reactions and 2 genes.

reaction | equation | compartment | EC | gene rule | PMID
cellobiose glucohydrolase | H2O + CELB → 2 beta-D-Glucose | cytosol | 3.2.1.21 | QQQ98235_1 | -
cellobiose glucohydrolase | H2O + CELB → 2 D-Glucose | cytosol | 3.2.1.21 | QQQ98235_1 | -
beta-glucosidase (methyl-alpha-D-glucoside) | H2O + alpha-Methyl-D-glucoside ⇌ D-Glucose + Methanol | cytosol | 3.2.1.21 | QQQ98235_1 | -
beta-glucosidase | H2O + beta-Methylglucoside ⇌ D-Glucose + Methanol | cytosol | 3.2.1.21 | QQQ98235_1 | -
beta-D-Glucosyl-2-coumarinate glucohydrolase | H2O + beta-D-Glucosyl-2-coumarinate → D-Glucose + 2-Coumarinate | cytosol | 3.2.1.21 | QQQ98235_1 | -
D-Glucoside glucohydrolase | H2O + D-Glucoside → D-Glucose + ROH | cytosol | 3.2.1.21 | QQQ98235_1 | -
Photinus-luciferin:oxygen 4-oxidoreductase(decarboxylating,ATP-hydrolysing) | O2 + ATP + Photinus luciferin → PPi + 2 H+ + CO2 + AMP + Oxidized Photinus luciferin + hn | cytosol | 1.13.12.7 | QQR01168_1 | -
Cyanoglycoside glucohydrolase | H2O + Cyanoglycoside → D-Glucose + Cyanohydrin | cytosol | 3.2.1.21 | QQQ98235_1 | -
cellobiose glucohydrolase | H2O + beta-Cellobiose → 2 beta-D-Glucose | cytosol | 3.2.1.21 | QQQ98235_1 | -
cellobiose glucohydrolase | H2O + alpha-Cellobiose → 2 ALPHA-D-GLUCOSE | cytosol | 3.2.1.21 | QQQ98235_1 | -
Cyanoglycoside glucohydrolase | H2O + Cyanoglycoside → beta-D-Glucose + Cyanohydrin | cytosol | 3.2.1.21 | QQQ98235_1 | -
Cyanoglycoside glucohydrolase | H2O + Cyanoglycoside → Cyanohydrin + ALPHA-D-GLUCOSE | cytosol | 3.2.1.21 | QQQ98235_1 | -
beta-D-Glucosyl-2-coumarinate glucohydrolase | H2O + beta-D-Glucosyl-2-coumarinate → beta-D-Glucose + 2-Coumarinate | cytosol | 3.2.1.21 | QQQ98235_1 | -
beta-D-Glucosyl-2-coumarinate glucohydrolase | H2O + beta-D-Glucosyl-2-coumarinate → 2-Coumarinate + ALPHA-D-GLUCOSE | cytosol | 3.2.1.21 | QQQ98235_1 | -
1,4-beta-D-Glucan glucohydrolase | H2O + Cellulose → beta-D-Glucose | cytosol | 3.2.1.21 | QQQ98235_1 | -
Extracellular cellulose degradation | 499 H2O + Cellulose-e0 → 500 D-Glucose | extracellular space | 3.2.1.21 | QQQ98235_1 | -

Subsystem: firefly bioluminescence